Biotin biosynthesis in Nonomuraea rubra

Class: Cofactor biosynthesis. Proteins placed by automatic annotation (unreviewed entries).

Sub-pathway: biotin from 7,8-diaminononanoate
Step 1 of 2: dethiobiotin synthase (EC 6.3.3.3). Genes: bioD (HD593_001111, A0A7X0TWE3)
  (7R,8S)-7,8-diammoniononanoate + CO2 + ATP = (4R,5S)-dethiobiotin + ADP + phosphate + 3 H(+) [RHEA:15805]
